Organism: Selaginella moellendorffii
Source: MapMan bin assignment (PLAZA 5.0)

Genes assigned to this bin (2):
- SMO356G0065
- SMO143G0317

MapMan bin: Protein modification > glycosylation > O-linked glycosylation > hydroxyproline O-linked glycosylation > hydroxyproline-O-galactosyltransferase (GALT)
Identifier: 18.1.2.1.5
Parent bin: Protein modification > glycosylation > O-linked glycosylation > hydroxyproline O-linked glycosylation
